L-proline biosynthesis in Lactococcus cremoris subsp. cremoris MG1363

Class: Amino-acid biosynthesis. Proteins placed by automatic annotation (unreviewed entries).

Sub-pathway: L-glutamate 5-semialdehyde from L-glutamate
Step 1 of 2: glutamate 5-kinase (EC 2.7.2.11). Genes: proB (llmg_0885, A2RJM7)
  L-glutamate + ATP = L-glutamyl 5-phosphate + ADP [RHEA:14877]

Sub-pathway: L-proline from L-glutamate 5-semialdehyde
Step 1 of 1: pyrroline-5-carboxylate reductase (EC 1.5.1.2). Genes: proC (llmg_2077, A2RMV8)
  L-proline + NAD(+) = (S)-1-pyrroline-5-carboxylate + NADH + 2 H(+) [RHEA:14105]
  L-proline + NADP(+) = (S)-1-pyrroline-5-carboxylate + NADPH + 2 H(+) [RHEA:14109]
